One subsystem of 699041.3 (emmamglass/ProbioticsAndWomensHealth), a genome-scale metabolic model of Corynebacterium hindlerae: 7 reactions and 10 genes.
The model file names no subsystems; reactions are grouped by the subsystem or pathway that their identifiers have in BiGG, VMH, KEGG or MetaCyc, so a group may be only a fragment of its pathway.
The model names genes by KEGG entries, such as cbw:RR42_s3042. These are probably homologs, not this organism's own genes.

reaction | equation | compartment | EC | gene rule | PMID
3-hydroxypimeloyl-CoA:NAD+ oxidoreductase | 3-Hydroxypimelyl-CoA + NAD <-> 3-Ketopimelyl-CoA + NADH + H+ | cytosol | 1.1.1.259 | cbw:RR42_s3042 or ccj:UL81_11415 | -
2-Hydroxy-4-oxobutane-1,2,4-tricarboxylate 2,3-hydro-lyase | 4-Carboxy-4-hydroxy-2-oxoadipate <-> 4-Oxalomesaconate + H2O | cytosol | 4.2.1.83 | bbm:BN115_1213 or sacs:SUSAZ_05460 | -
4-Carboxymethylbut-3-en-4-olide enol-lactonohydrolase | 3-oxoadipate-enol-lactone + H2O <-> 3-Oxoadipate + H+ | cytosol | 3.1.1.24 | cei:CEPID_09745 or nde:NIDE3554 or cdn:BN940_01306 | -
(S)-3-Hydroxybutanoyl-CoA:NADP+ oxidoreductase | NADPH + H+ + Acetoacetyl-CoA <-> NADP + (S)-3-Hydroxybutyryl-CoA | cytosol | 1.1.1.157 | cei:CEPID_12230 | -
Catechol:oxygen 2,3-oxidoreductase(decyclizing) | O2 + Catechol -> 2-Hydroxymuconic semialdehyde + H+ | cytosol | 1.13.11.2 | cei:CEPID_11885 | -
2-Hydroxymuconate-Semialdehyde Formylhydrolase | H2O + 2-Hydroxymuconic semialdehyde -> Formate + H+ + Oxopent-4-enoate | cytosol | 3.7.1.9 | nae:BHE16_09080 | -
2,3-dihydroxybenzenesulfonate 2,3-dioxygenase | 3-Sulfocatechol + H2O + O2 -> 2-Hydroxymuconate + 2 H+ + Sulfite | cytosol | 1.13.11.2 | cei:CEPID_11885 | -

Genes: cbw:RR42_s3042, ccj:UL81_11415, bbm:BN115_1213, sacs:SUSAZ_05460, cei:CEPID_09745, nde:NIDE3554, cdn:BN940_01306, cei:CEPID_12230, cei:CEPID_11885, nae:BHE16_09080

Subsystem: Benzoate degradation